Organism: Decorospora gaudefroyi. Proteins placed by automatic annotation (unreviewed entries).

Sub-pathway: nicotinate D-ribonucleotide from nicotinate
Step 1 of 1: nicotinate phosphoribosyltransferase (EC 6.3.4.21). Genes: BDW02DRAFT_571644 (A0A6A5K480)
  5-phospho-alpha-D-ribose 1-diphosphate + nicotinate + ATP + H2O = nicotinate beta-D-ribonucleotide + ADP + phosphate + diphosphate [RHEA:36163]

Sub-pathway: quinolinate from L-kynurenine
Step 1 of 3: kynurenine 3-monooxygenase (EC 1.14.13.9). Genes: BNA4 (BDW02DRAFT_498928, A0A6A5KCX2)
  L-kynurenine + NADPH + O2 + H(+) = 3-hydroxy-L-kynurenine + NADP(+) + H2O [RHEA:20545]
Step 2 of 3: kynureninase (EC 3.7.1.3). Genes: BNA5 (BDW02DRAFT_566208, A0A6A5KNA4)
  L-kynurenine + H2O = anthranilate + L-alanine + H(+) [RHEA:16813]
  3-hydroxy-L-kynurenine + H2O = 3-hydroxyanthranilate + L-alanine + H(+) [RHEA:25143]
Step 2 of 3: kynureninase (EC 3.7.1.3). Genes: BNA5 (BDW02DRAFT_424898, A0A6A5K812)
  3-hydroxy-L-kynurenine + H2O = 3-hydroxyanthranilate + L-alanine + H(+) [RHEA:25143]
  L-kynurenine + H2O = anthranilate + L-alanine + H(+) [RHEA:16813]
Step 3 of 3: 3-hydroxyanthranilate 3,4-dioxygenase (EC 1.13.11.6). Genes: BNA1 (BDW02DRAFT_573124, A0A6A5K6B1)
  3-hydroxyanthranilate + O2 = (2Z,4Z)-2-amino-3-carboxymuconate 6-semialdehyde [RHEA:17953]

Sub-pathway: nicotinate D-ribonucleotide from quinolinate
Step 1 of 1: nicotinate-nucleotide diphosphorylase (carboxylating) (EC 2.4.2.19). Genes: BDW02DRAFT_636786 (A0A6A5KP68)
  nicotinate beta-D-ribonucleotide + CO2 + diphosphate = quinolinate + 5-phospho-alpha-D-ribose 1-diphosphate + 2 H(+) [RHEA:12733]

Sub-pathway: deamido-NAD(+) from nicotinate D-ribonucleotide
Step 1 of 1: nicotinate-nucleotide adenylyltransferase (EC 2.7.7.18); nicotinamide-nucleotide adenylyltransferase (EC 2.7.7.1). Genes: BDW02DRAFT_227564 (A0A6A5JWT3)
  nicotinate beta-D-ribonucleotide + ATP + H(+) = deamido-NAD(+) + diphosphate [RHEA:22860]
  beta-nicotinamide D-ribonucleotide + ATP + H(+) = diphosphate + NAD(+) [RHEA:21360]

Sub-pathway: NAD(+) from deamido-NAD(+) (L-Gln route)
Step 1 of 1: NAD(+) synthase (glutamine-hydrolyzing) (EC 6.3.5.1). Genes: BDW02DRAFT_569764 (A0A6A5KGS7)
  deamido-NAD(+) + L-glutamine + ATP + H2O = L-glutamate + AMP + diphosphate + NAD(+) + H(+) [RHEA:24384]

Pathway: NAD(+) biosynthesis (cofactor biosynthesis) in Decorospora gaudefroyi.
